D-glycero-D-manno-heptose 7-phosphate biosynthesis in Xenorhabdus koppenhoeferi

Class: Carbohydrate biosynthesis. Proteins placed by automatic annotation (unreviewed entries).

Sub-pathway: D-glycero-alpha-D-manno-heptose 7-phosphate and D-glycero-beta-D-manno-heptose 7-phosphate from sedoheptulose 7-phosphate
Step 1 of 1: D-sedoheptulose-7-phosphate isomerase (EC 5.3.1.28). Genes: gmhA (SAMN05421784_12233, A0A1I7IP60)
  2 D-sedoheptulose 7-phosphate = D-glycero-alpha-D-manno-heptose 7-phosphate + D-glycero-beta-D-manno-heptose 7-phosphate [RHEA:27489]
